KBase model GCF_001660045.1: Methane metabolism
Organism: Streptomyces parvulus
3 reactions and 5 genes.
The model file names no subsystems; reactions are grouped by the subsystem or pathway that their identifiers have in BiGG, VMH, KEGG or MetaCyc, so a group may be only a fragment of its pathway.

1. ATP:D-fructose-6-phosphate 1-phosphotransferase, EC 2.7.1.11
   ATP + D-fructose-6-phosphate <-> ADP + H+ + D-fructose-1,6-bisphosphate  (cytosol)
   Genes: Spa2297_RS22940 and Spa2297_RS08705 and Spa2297_RS04390

2. D-Fructose-1,6-bisphosphate 1-phosphohydrolase, EC 3.1.3.11
   H2O + D-fructose-1,6-bisphosphate -> Phosphate + D-fructose-6-phosphate  (cytosol)
   Genes: glpX [Spa2297_RS21370]

3. D-fructose-1,6-bisphosphate D-glyceraldehyde-3-phosphate-lyase (glycerone-phosphate-forming), EC 4.1.2.13
   D-fructose-1,6-bisphosphate <-> Glycerone-phosphate + Glyceraldehyde3-phosphate  (cytosol)
   Genes: fbaA [Spa2297_RS17575]

Genes: Spa2297_RS22940, Spa2297_RS08705, Spa2297_RS04390, glpX, fbaA